One subsystem of EMBL GEMs Rhizobium flavum YW14, a genome-scale metabolic model of Rhizobium flavum YW14: 14 reactions and 11 genes.
The model file names no subsystems; reactions are grouped by the subsystem or pathway that their identifiers have in BiGG, VMH, KEGG or MetaCyc, so a group may be only a fragment of its pathway.

1. Folate reductase, EC 1.5.1.3
   NADPH + Folate → 7,8-Dihydrofolate + NADP+  (cytosol)
   Genes: WP_077546581.1

2. Glycolaldehyde dehydrogenase, EC 1.2.1.21
   Glycolaldehyde + H2O + NAD+ → Glycolate + 2 H+ + NADH  (cytosol)
   Genes: WP_077546079.1 or WP_077546830.1

3. 2-amino-4-hydroxy-6-hydroxymethyldihydropteridine diphosphokinase
   ATP + 2 Amino 4 hydroxy 6 hydroxymethyl 7 8 dihydropteridine → AMP + H+ + 2 Amino 4 hydroxy 6 hydroxymethyl 7 8 dihydropteridine diphosphate  (cytosol)
   Genes: WP_077546433.1

4. Dihydropteroate synthase, EC 2.5.1.15
   4-Aminobenzoate + 2 Amino 4 hydroxy 6 hydroxymethyl 7 8 dihydropteridine diphosphate → Dihydropteroate + Diphosphate  (cytosol)

5. Methylenetetrahydrofolate dehydrogenase (NADP), EC 1.5.1.5
   5,10-Methylenetetrahydrofolate + NADP+ ⇌ 5,10-Methenyltetrahydrofolate + NADPH  (cytosol)
   Genes: WP_077549093.1

6. Methenyltetrahydrofolate cyclohydrolase, EC 3.5.4.9
   H2O + 5,10-Methenyltetrahydrofolate ⇌ 10-Formyltetrahydrofolate + H+  (cytosol)
   Genes: WP_077546777.1 or WP_077549093.1

7. Formyltetrahydrofolate deformylase, EC 3.5.1.10
   10-Formyltetrahydrofolate + H2O → Formate + H+ + 5,6,7,8-Tetrahydrofolate  (cytosol)
   Genes: WP_077546112.1

8. Formate-tetrahydrofolate ligase, EC 6.3.4.3
   ATP + Formate + 5,6,7,8-Tetrahydrofolate → 10-Formyltetrahydrofolate + ADP + Phosphate  (cytosol)
   Genes: WP_077546777.1

9. Tetrahydrofolate aminomethyltransferase, EC 2.1.2.10
   H2O + 5,10-Methenyltetrahydrofolate → 5-Formyltetrahydrofolate + H+  (cytosol)
   Genes: WP_077547113.1

10. Aminomethyltransferase, EC 2.1.2.10
   5-Formyltetrahydrofolate + H+ → H2O + 5,10-Methenyltetrahydrofolate  (cytosol)

11. Methylenetetrahydrofolate dehydrogenase  NAD, EC 1.5.1.15
   5,10-Methylenetetrahydrofolate + NAD+ → 5,10-Methenyltetrahydrofolate + NADH  (cytosol)
   Genes: WP_077548659.1

12. 5,10-methylenetetrahydrofolate reductase (NADH), EC 1.5.1.20
   2 H+ + 5,10-Methylenetetrahydrofolate + NADH → 5-Methyltetrahydrofolate + NAD+  (cytosol)
   Genes: WP_077546635.1

13. 5,10-methylenetetrahydrofolate reductase (NADH), EC 1.5.1.20
   H+ + 5,10-Methylenetetrahydrofolate + NADH → 5-Methyltetrahydrofolate + NAD+  (cytosol)
   Genes: WP_077546635.1

14. 5 10 methylenetetrahydrofolatereductase  NADPH, EC 1.5.1.20
   2 H+ + 5,10-Methylenetetrahydrofolate + NADPH → 5-Methyltetrahydrofolate + NADP+  (cytosol)
   Genes: WP_077548852.1

Subsystem: Folate Metabolism